Organism: Enterococcus dispar ATCC 51266. Proteins placed by automatic annotation (unreviewed entries).

Sub-pathway: L-serine from 3-phospho-D-glycerate
Step 1 of 3: phosphoglycerate dehydrogenase (EC 1.1.1.95); 2-oxoglutarate reductase (EC 1.1.1.399). Genes: OMK_01614 (S1NMK2)
  (2R)-3-phosphoglycerate + NAD(+) = 3-phosphooxypyruvate + NADH + H(+) [RHEA:12641]
  (R)-2-hydroxyglutarate + NAD(+) = 2-oxoglutarate + NADH + H(+) [RHEA:49612]
Step 2 of 3: phosphoserine transaminase (EC 2.6.1.52). Genes: serC (OMK_01613, S1P1H1)
  O-phospho-L-serine + 2-oxoglutarate = 3-phosphooxypyruvate + L-glutamate [RHEA:14329]
  4-(phosphooxy)-L-threonine + 2-oxoglutarate = (R)-3-hydroxy-2-oxo-4-phosphooxybutanoate + L-glutamate [RHEA:16573]

Pathway: L-serine biosynthesis (amino-acid biosynthesis) in Enterococcus dispar ATCC 51266.
